Organism: Rattus norvegicus (translated from human by orthology)

Regulation collected from pathway and interaction resources:
1. A0A3B0J380 acts on [this gene product] [CellTalkDB, Cellinker, EMBRACE, Fantom5, HPRD, ICELLNET, Ramilowski2015, connectomeDB2020, iTALK; PMID 9013976]
2. Cd44 acts on [this gene product] [ICELLNET; PMID 29812912]
3. Fgf1 (Fibroblast growth factor 1) acts on [this gene product] [ICELLNET, connectomeDB2020; PMID 29812912]
4. Prkca activates [this gene product] [SIGNOR, iPTMnet; PMID 15504744]
5. Ptk2 acts on [this gene product] [HPRD, PhosphoPoint; PMID 10587647]
6. Egr1 induces transcription of [this gene product] [Pavlidis2021; PMID 18556777]
7. Binding partners, no direction known: Atf7ip [HPRD, SPIKE; PMID 15231748]; Lgals3 [HINT, InnateDB; PMID 15181153, 33961781]

Target: Cspg4
Identifier: F1LS79